Cellular respiration > glycolysis
Asparagus officinalis, MapMan bin assignment (PLAZA 5.0)

Identifier: 2.1
Parent bin: Cellular respiration
Child terms with annotated genes: Cellular respiration > glycolysis > cytosolic glycolysis (28); Cellular respiration > glycolysis > methylglyoxal degradation (8)

Cellular respiration > glycolysis > cytosolic glycolysis (28):
evm.TU.AsparagusV1_01.1862.V1.1, evm.TU.AsparagusV1_01.192.V1.1, evm.TU.AsparagusV1_01.2126.V1.1, evm.TU.AsparagusV1_01.305.V1.1, evm.TU.AsparagusV1_01.947.V1.1, evm.TU.AsparagusV1_02.2008.V1.1, evm.TU.AsparagusV1_02.44.V1.1, evm.TU.AsparagusV1_03.1068.V1.1, evm.TU.AsparagusV1_03.3072.V1.1, evm.TU.AsparagusV1_04.592.V1.1, evm.TU.AsparagusV1_05.1537.V1.1, evm.TU.AsparagusV1_05.2300.V1.1, evm.TU.AsparagusV1_05.2668.V1.1, evm.TU.AsparagusV1_05.3117.V1.1, evm.TU.AsparagusV1_05.340.V1.1, evm.TU.AsparagusV1_07.186.V1.1, evm.TU.AsparagusV1_07.2147.V1.1, evm.TU.AsparagusV1_07.3844.V1.1, evm.TU.AsparagusV1_07.836.V1.1, evm.TU.AsparagusV1_08.153.V1.1, evm.TU.AsparagusV1_08.1854.V1.1, evm.TU.AsparagusV1_08.3073.V1.1, evm.TU.AsparagusV1_08.327.V1.1, evm.TU.AsparagusV1_08.3523.V1.1, evm.TU.AsparagusV1_08.3535.V1.1,
evm.TU.AsparagusV1_08.766.V1.1, evm.TU.AsparagusV1_10.1069.V1.1, evm.TU.AsparagusV1_10.1753.V1.1

Cellular respiration > glycolysis > methylglyoxal degradation (8):
- evm.TU.AsparagusV1_01.1442.V1.1
- evm.TU.AsparagusV1_01.3379.V1.1
- evm.TU.AsparagusV1_04.82.V1.1
- evm.TU.AsparagusV1_05.1937.V1.1
- evm.TU.AsparagusV1_05.582.V1.1
- evm.TU.AsparagusV1_08.2482.V1.1
- evm.TU.AsparagusV1_10.1400.V1.1
- evm.TU.AsparagusV1_10.1568.V1.1
